# Aminoacyl-tRNA biosynthesis - Ferruginibacter albus
KEGG pathway fei00970
Organism: Ferruginibacter albus (Prokaryotes > Bacteria > Bacteroidota > Ferruginibacter)
Derived from the reference map by orthology, which does not show that the pathway is active here.
Class: Genetic Information Processing > Translation

Reactions
- L-Tyrosine => L-Tyrosyl-tRNA(Tyr). ATP + L-Tyrosine + tRNA(Tyr) <=> AMP + Diphosphate + L-Tyrosyl-tRNA(Tyr) (R02918, EC 6.1.1.1). Catalysed by tyrosyl-tRNA synthetase: tyrS (K9M53_13025).
- L-Alanine => L-Alanyl-tRNA. ATP + L-Alanine + tRNA(Ala) <=> AMP + Diphosphate + L-Alanyl-tRNA (R03038, EC 6.1.1.7). Catalysed by alanyl-tRNA synthetase: alaS (K9M53_14835).
- L-Arginine => L-Arginyl-tRNA(Arg). ATP + L-Arginine + tRNA(Arg) <=> AMP + Diphosphate + L-Arginyl-tRNA(Arg) (R03646, EC 6.1.1.19). Catalysed by arginyl-tRNA synthetase: argS (K9M53_11410).
- L-Asparagine => L-Asparaginyl-tRNA(Asn). ATP + L-Asparagine + tRNA(Asn) <=> AMP + Diphosphate + L-Asparaginyl-tRNA(Asn) (R03648, EC 6.1.1.22). Catalysed by asparaginyl-tRNA synthetase: asnS (K9M53_00140).
- L-Asparaginyl-tRNA(Asn) => L-Aspartyl-tRNA(Asn). L-Asparaginyl-tRNA(Asn) + L-Glutamate + Orthophosphate + ADP <=> L-Aspartyl-tRNA(Asn) + L-Glutamine + ATP + H2O (R04212, EC 6.3.5.6). Catalysed by aspartyl-tRNA(Asn)/glutamyl-tRNA(Gln) amidotransferase subunit A: gatA (K9M53_01600); aspartyl-tRNA(Asn)/glutamyl-tRNA(Gln) amidotransferase subunit B: gatB (K9M53_14825); aspartyl-tRNA(Asn)/glutamyl-tRNA(Gln) amidotransferase subunit C: gatC (K9M53_09075).
- L-Cysteine => L-Cysteinyl-tRNA(Cys). ATP + L-Cysteine + tRNA(Cys) <=> AMP + Diphosphate + L-Cysteinyl-tRNA(Cys) (R03650, EC 6.1.1.16). Catalysed by cysteinyl-tRNA synthetase: cysS (K9M53_15545).
- L-Glutamine => Glutaminyl-tRNA. ATP + L-Glutamine + tRNA(Gln) <=> AMP + Diphosphate + Glutaminyl-tRNA (R03652, EC 6.1.1.18). Catalysed by glutaminyl-tRNA synthetase: K9M53_08200.
- Glutaminyl-tRNA => L-Glutamyl-tRNA(Gln). Glutaminyl-tRNA + L-Glutamate + Orthophosphate + ADP <=> L-Glutamyl-tRNA(Gln) + L-Glutamine + ATP + H2O (R03905, EC 6.3.5.7). Catalysed by aspartyl-tRNA(Asn)/glutamyl-tRNA(Gln) amidotransferase subunit A: gatA; aspartyl-tRNA(Asn)/glutamyl-tRNA(Gln) amidotransferase subunit B: gatB; aspartyl-tRNA(Asn)/glutamyl-tRNA(Gln) amidotransferase subunit C: gatC.
- Glycine => Glycyl-tRNA(Gly). ATP + Glycine + tRNA(Gly) <=> AMP + Diphosphate + Glycyl-tRNA(Gly) (R03654, EC 6.1.1.14). Catalysed by glycyl-tRNA synthetase: K9M53_14460.
- L-Histidine => L-Histidyl-tRNA(His). ATP + L-Histidine + tRNA(His) <=> AMP + Diphosphate + L-Histidyl-tRNA(His) (R03655, EC 6.1.1.21). Catalysed by histidyl-tRNA synthetase: hisS (K9M53_13465).
- L-Isoleucine => L-Isoleucyl-tRNA(Ile). ATP + L-Isoleucine + tRNA(Ile) <=> AMP + Diphosphate + L-Isoleucyl-tRNA(Ile) (R03656, EC 6.1.1.5). Catalysed by isoleucyl-tRNA synthetase: ileS (K9M53_14645).
- L-Lysine => L-Lysyl-tRNA. ATP + L-Lysine + tRNA(Lys) <=> AMP + Diphosphate + L-Lysyl-tRNA (R03658, EC 6.1.1.6). Catalysed by lysyl-tRNA synthetase, class II: lysS (K9M53_15665).
- L-Methionine => L-Methionyl-tRNA. ATP + L-Methionine + tRNA(Met) <=> AMP + Diphosphate + L-Methionyl-tRNA (R03659, EC 6.1.1.10). Catalysed by methionyl-tRNA synthetase: metG (K9M53_02450).
- L-Methionyl-tRNA + 10-Formyltetrahydrofolate <=> Tetrahydrofolate + N-Formylmethionyl-tRNA (R03940, EC 2.1.2.9). Catalysed by methionyl-tRNA formyltransferase: fmt (K9M53_01830), K9M53_08840.
- L-Phenylalanine => L-Phenylalanyl-tRNA(Phe). ATP + L-Phenylalanine + tRNA(Phe) <=> AMP + Diphosphate + L-Phenylalanyl-tRNA(Phe) (R03660, EC 6.1.1.20). Catalysed by phenylalanyl-tRNA synthetase alpha chain: pheS (K9M53_15045); phenylalanyl-tRNA synthetase beta chain: pheT (K9M53_02260).
- L-Proline => L-Prolyl-tRNA(Pro). ATP + L-Proline + tRNA(Pro) <=> AMP + Diphosphate + L-Prolyl-tRNA(Pro) (R03661, EC 6.1.1.15). Catalysed by prolyl-tRNA synthetase: proS (K9M53_11075).
- L-Serine => L-Seryl-tRNA(Ser). ATP + L-Serine + tRNA(Ser) <=> AMP + Diphosphate + L-Seryl-tRNA(Ser) (R03662, EC 6.1.1.11). Catalysed by seryl-tRNA synthetase: serS (K9M53_01295).
- L-Threonine => L-Threonyl-tRNA(Thr). ATP + L-Threonine + tRNA(Thr) <=> AMP + Diphosphate + L-Threonyl-tRNA(Thr) (R03663, EC 6.1.1.3). Catalysed by threonyl-tRNA synthetase: thrS (K9M53_11290).
- L-Tryptophan => L-Tryptophanyl-tRNA(Trp). ATP + L-Tryptophan + tRNA(Trp) <=> AMP + Diphosphate + L-Tryptophanyl-tRNA(Trp) (R03664, EC 6.1.1.2). Catalysed by tryptophanyl-tRNA synthetase: trpS (K9M53_09070).
- L-Valine => L-Valyl-tRNA(Val). ATP + L-Valine + tRNA(Val) <=> AMP + Diphosphate + L-Valyl-tRNA(Val) (R03665, EC 6.1.1.9). Catalysed by valyl-tRNA synthetase: K9M53_09390.
- L-Aspartate => L-Aspartyl-tRNA(Asp). tRNA(Asp) + L-Aspartate + ATP <=> L-Aspartyl-tRNA(Asp) + Diphosphate + AMP (R05577, EC 6.1.1.12). Catalysed by aspartyl-tRNA synthetase: aspS (K9M53_14170).
- L-Glutamate => L-Glutamyl-tRNA(Glu). tRNA(Glu) + L-Glutamate + ATP <=> L-Glutamyl-tRNA(Glu) + Diphosphate + AMP (R05578, EC 6.1.1.17). Catalysed by glutamyl-tRNA synthetase: gltX (K9M53_03460).
- L-Serine => L-Seryl-tRNA(Sec). ATP + L-Serine + tRNA(Sec) <=> AMP + Diphosphate + L-Seryl-tRNA(Sec) (R08218, EC 6.1.1.11). Catalysed by seryl-tRNA synthetase: serS.

Other genes on the map
- K9M53_03485: tRNA-Ala [K14218]
- K9M53_12925: tRNA-Ala [K14218]
- K9M53_00550: tRNA-Arg [K14219]
- K9M53_05765: tRNA-Arg [K14219]
- K9M53_01040: tRNA-Arg [K14219]
- K9M53_07815: tRNA-Arg [K14219]
- K9M53_15720: tRNA-Asn [K14220]
- K9M53_09500: tRNA-Asp [K14221]
- K9M53_15770: tRNA-Cys [K14222]
- K9M53_08965: tRNA-Cys [K14222]
- K9M53_12860: tRNA-Gln [K14223]
- K9M53_12470: tRNA-Gln [K14223]
- K9M53_13690: tRNA-Glu [K14224]
- K9M53_12135: tRNA-Gly [K14225]
- K9M53_07575: tRNA-Gly [K14225]
- K9M53_05700: tRNA-His [K14226]
- K9M53_03480: tRNA-Ile [K14227]
- K9M53_12130: tRNA-Leu [K14228]
- K9M53_01685: tRNA-Leu [K14228]
- K9M53_05360: tRNA-Leu [K14228]
- K9M53_03890: tRNA-Leu [K14228]
- K9M53_12155: tRNA-Leu [K14228]
- K9M53_05050: tRNA-Lys [K14229]
- K9M53_03795: tRNA-Lys [K14229]
- K9M53_03410: tRNA-Met [K14230]
- K9M53_06325: tRNA-Met [K14230]
- K9M53_15805: tRNA-Ile [K14230]
- K9M53_00255: tRNA-Phe [K14231]
- K9M53_02555: tRNA-Pro [K14232]
- K9M53_08265: tRNA-Pro [K14232]
- K9M53_03440: tRNA-Ser [K14233]
- K9M53_02550: tRNA-Ser [K14233]
- K9M53_08500: tRNA-Ser [K14233]
- K9M53_07565: tRNA-Thr [K14234]
- K9M53_07580: tRNA-Thr [K14234]
- K9M53_07590: tRNA-Trp [K14235]
- K9M53_07570: tRNA-Tyr [K14236]
- K9M53_11945: tRNA-Val [K14237]
